Organism: Selaginella moellendorffii
Source: MapMan bin assignment (PLAZA 5.0)

Genes assigned to this bin (2):
- SMO304G0007
- SMO340G0294

MapMan bin: Protein homeostasis > protein quality control > ER Quality Control (ERQC) machinery > BiP chaperone system > ERdj3B-BiP-SDF2 chaperone complex > component SDF2
Identifier: 19.1.1.2.1.3
Parent bin: Protein homeostasis > protein quality control > ER Quality Control (ERQC) machinery > BiP chaperone system > ERdj3B-BiP-SDF2 chaperone complex
